Organism: Setaria italica
Source: PlantRegMap
Method: promoter scan with the factor's binding motif, no further support

Genes with the motif in their promoter (745):
Seita.1G001900, Seita.1G005500, Seita.1G014600, Seita.1G014800, Seita.1G018300, Seita.1G019300, Seita.1G025400, Seita.1G030500, Seita.1G032000, Seita.1G032700, Seita.1G038700, Seita.1G039100, Seita.1G049200, Seita.1G054500, Seita.1G060900, Seita.1G062800, Seita.1G069500, Seita.1G070500, Seita.1G071500, Seita.1G080800, Seita.1G084100, Seita.1G087400, Seita.1G088500, Seita.1G088900, Seita.1G092200,
Seita.1G097100, Seita.1G102100, Seita.1G120000, Seita.1G134700, Seita.1G136700, Seita.1G139300, Seita.1G142000, Seita.1G150300, Seita.1G152700, Seita.1G166300, Seita.1G176200, Seita.1G185600, Seita.1G192800, Seita.1G193100, Seita.1G196800, Seita.1G202800, Seita.1G205100, Seita.1G229500, Seita.1G230900, Seita.1G237500, Seita.1G245200, Seita.1G250200, Seita.1G258500, Seita.1G258600, Seita.1G262000,
Seita.1G273000, Seita.1G276900, Seita.1G285100, Seita.1G287700, Seita.1G299500, Seita.1G300100, Seita.1G307800, Seita.1G310100, Seita.1G310800, Seita.1G324000, Seita.1G331200, Seita.1G335800, Seita.1G348200, Seita.1G351000, Seita.1G353000, Seita.1G355200, Seita.1G362300, Seita.1G366900, Seita.1G368800, Seita.1G369100, Seita.1G370500, Seita.1G370600, Seita.2G000700, Seita.2G003100, Seita.2G007500,
Seita.2G012500, Seita.2G015600, Seita.2G017000, Seita.2G017900, Seita.2G019100, Seita.2G022800, Seita.2G028000, Seita.2G039000, Seita.2G040600, Seita.2G040700, Seita.2G040900, Seita.2G041000, Seita.2G041200, Seita.2G041300, Seita.2G046400, Seita.2G049800, Seita.2G050300, Seita.2G054400, Seita.2G056600, Seita.2G060100, Seita.2G061200, Seita.2G062100, Seita.2G068500, Seita.2G072600, Seita.2G073100,
Seita.2G086200, Seita.2G087700, Seita.2G088300, Seita.2G090600, Seita.2G090700, Seita.2G096500, Seita.2G114700, Seita.2G115600, Seita.2G116100, Seita.2G118800, Seita.2G119200, Seita.2G119300, Seita.2G125200, Seita.2G125400, Seita.2G125600, Seita.2G125700, Seita.2G128100, Seita.2G136600, Seita.2G142500, Seita.2G148100, Seita.2G150500, Seita.2G153100, Seita.2G153800, Seita.2G160400, Seita.2G161800,
Seita.2G162600, Seita.2G165700, Seita.2G165800, Seita.2G166000, Seita.2G168000, Seita.2G169900, Seita.2G172700, Seita.2G176300, Seita.2G180700, Seita.2G183000, Seita.2G183300, Seita.2G191400, Seita.2G198100, Seita.2G198700, Seita.2G200900, Seita.2G205100, Seita.2G205700, Seita.2G216100, Seita.2G218500, Seita.2G222500, Seita.2G229300, Seita.2G239400, Seita.2G242300, Seita.2G249000, Seita.2G262600,
Seita.2G265800, Seita.2G267400, Seita.2G267900, Seita.2G274800, Seita.2G283100, Seita.2G292100, Seita.2G298000, Seita.2G307000, Seita.2G308800, Seita.2G312000, Seita.2G327800, Seita.2G328400, Seita.2G334000, Seita.2G342200, Seita.2G343000, Seita.2G346200, Seita.2G348600, Seita.2G369000, Seita.2G375800, Seita.2G384300, Seita.2G384500, Seita.2G394100, Seita.2G402400, Seita.2G404800, Seita.2G404900,
Seita.2G407400, Seita.2G414100, Seita.2G419900, Seita.2G425400, Seita.2G437900, Seita.2G442800, Seita.3G001000, Seita.3G002500, Seita.3G005000, Seita.3G006900, Seita.3G030700, Seita.3G032200, Seita.3G033200, Seita.3G040400, Seita.3G040600, Seita.3G043500, Seita.3G044000, Seita.3G050700, Seita.3G067900, Seita.3G068300, Seita.3G073300, Seita.3G075900, Seita.3G080900, Seita.3G086900, Seita.3G087700,
Seita.3G104600, Seita.3G109000, Seita.3G110500, Seita.3G114000, Seita.3G116100, Seita.3G116400, Seita.3G136600, Seita.3G136700, Seita.3G141900, Seita.3G150300, Seita.3G152200, Seita.3G152300, Seita.3G156900, Seita.3G178900, Seita.3G185800, Seita.3G189200, Seita.3G193200, Seita.3G193500, Seita.3G199700, Seita.3G235800, Seita.3G236000, Seita.3G244800, Seita.3G247400, Seita.3G247600, Seita.3G258800,
Seita.3G261900, Seita.3G266200, Seita.3G272100, Seita.3G272400, Seita.3G274100, Seita.3G274900, Seita.3G275700, Seita.3G277900, Seita.3G279100, Seita.3G291300, Seita.3G292500, Seita.3G294600, Seita.3G295800, Seita.3G299900, Seita.3G301500, Seita.3G303300, Seita.3G313200, Seita.3G313900, Seita.3G328000, Seita.3G330600, Seita.3G336300, Seita.3G336500, Seita.3G337100, Seita.3G337700, Seita.3G338000,
Seita.3G338700, Seita.3G352800, Seita.3G360300, Seita.3G362200, Seita.3G367300, Seita.3G368600, Seita.3G379200, Seita.3G382300, Seita.3G391200, Seita.3G392200, Seita.3G403200, Seita.3G403900, Seita.3G405000, Seita.4G003600, Seita.4G028600, Seita.4G031300, Seita.4G031900, Seita.4G036000, Seita.4G042200, Seita.4G042400, Seita.4G044700, Seita.4G045400, Seita.4G046100, Seita.4G050600, Seita.4G052000,
Seita.4G059200, Seita.4G070100, Seita.4G071200, Seita.4G072000, Seita.4G074900, Seita.4G075800, Seita.4G086100, Seita.4G087400, Seita.4G087900, Seita.4G090900, Seita.4G102800, Seita.4G112300, Seita.4G113900, Seita.4G119100, Seita.4G124300, Seita.4G125700, Seita.4G130300, Seita.4G132500, Seita.4G134600, Seita.4G135000, Seita.4G137500, Seita.4G153800, Seita.4G160300, Seita.4G166600, Seita.4G167400,
Seita.4G170500, Seita.4G172400, Seita.4G173300, Seita.4G175900, Seita.4G182400, Seita.4G185400, Seita.4G195900, Seita.4G196100, Seita.4G196200, Seita.4G202400, Seita.4G202500, Seita.4G206100, Seita.4G214300, Seita.4G214400, Seita.4G215000, Seita.4G221700, Seita.4G226600, Seita.4G230600, Seita.4G234500, Seita.4G235700, Seita.4G238300, Seita.4G240900, Seita.4G242400, Seita.4G247400, Seita.4G259300,
Seita.4G271400, Seita.4G273600, Seita.4G281200, Seita.4G282800, Seita.4G283800, Seita.4G285700, Seita.4G291100, Seita.5G001000, Seita.5G002300, Seita.5G006400, Seita.5G009500, Seita.5G010200, Seita.5G016400, Seita.5G018000, Seita.5G024400, Seita.5G031400, Seita.5G032700, Seita.5G033500, Seita.5G042800, Seita.5G045500, Seita.5G049100, Seita.5G054000, Seita.5G055400, Seita.5G056000, Seita.5G075900,
Seita.5G077900, Seita.5G078000, Seita.5G080700, Seita.5G090000, Seita.5G093300, Seita.5G104800, Seita.5G105200, Seita.5G105300, Seita.5G106100, Seita.5G106400, Seita.5G112200, Seita.5G112300, Seita.5G116100, Seita.5G118400, Seita.5G124800, Seita.5G125200, Seita.5G144300, Seita.5G146100, Seita.5G146200, Seita.5G149400, Seita.5G150200, Seita.5G150300, Seita.5G150500, Seita.5G153700, Seita.5G181500,
Seita.5G190800, Seita.5G195900, Seita.5G202000, Seita.5G202400, Seita.5G203400, Seita.5G203700, Seita.5G214100, Seita.5G217500, Seita.5G227900, Seita.5G228400, Seita.5G238700, Seita.5G257100, Seita.5G262700, Seita.5G263300, Seita.5G269500, Seita.5G269800, Seita.5G271100, Seita.5G275000, Seita.5G277700, Seita.5G278400, Seita.5G306300, Seita.5G306400, Seita.5G308900, Seita.5G326700, Seita.5G334700,
Seita.5G335100, Seita.5G339800, Seita.5G341500, Seita.5G345400, Seita.5G358600, Seita.5G361000, Seita.5G377400, Seita.5G383100, Seita.5G386000, Seita.5G386100, Seita.5G396000, Seita.5G413500, Seita.5G427500, Seita.5G449500, Seita.5G454300, Seita.5G456300, Seita.5G463700, Seita.5G466500, Seita.6G001600, Seita.6G001800, Seita.6G008000, Seita.6G012000, Seita.6G018000, Seita.6G022800, Seita.6G024300,
Seita.6G043000, Seita.6G047300, Seita.6G055500, Seita.6G061600, Seita.6G062000, Seita.6G064100, Seita.6G065800, Seita.6G065900, Seita.6G066000, Seita.6G078400, Seita.6G079700, Seita.6G085300, Seita.6G086400, Seita.6G090300, Seita.6G096400, Seita.6G096700, Seita.6G102600, Seita.6G110200, Seita.6G112100, Seita.6G117700, Seita.6G131800, Seita.6G139100, Seita.6G143200, Seita.6G144600, Seita.6G145000,
Seita.6G145600, Seita.6G147800, Seita.6G153600, Seita.6G157500, Seita.6G166300, Seita.6G170000, Seita.6G174500, Seita.6G185400, Seita.6G186000, Seita.6G194100, Seita.6G201200, Seita.6G209300, Seita.6G216400, Seita.6G229000, Seita.6G231900, Seita.6G233700, Seita.6G236400, Seita.6G239500, Seita.6G240700, Seita.6G255400, Seita.7G013500, Seita.7G017000, Seita.7G018000, Seita.7G022200, Seita.7G024800,
Seita.7G034200, Seita.7G034300, Seita.7G036100, Seita.7G037400, Seita.7G037900, Seita.7G043600, Seita.7G044500, Seita.7G053600, Seita.7G053700, Seita.7G055600, Seita.7G060900, Seita.7G061100, Seita.7G066200, Seita.7G066700, Seita.7G067800, Seita.7G084500, Seita.7G090300, Seita.7G091400, Seita.7G093400, Seita.7G103500, Seita.7G103600, Seita.7G109300, Seita.7G110500, Seita.7G113600, Seita.7G122100,
Seita.7G124700, Seita.7G128000, Seita.7G130400, Seita.7G142400, Seita.7G150500, Seita.7G156700, Seita.7G158200, Seita.7G176600, Seita.7G186900, Seita.7G196100, Seita.7G203200, Seita.7G204900, Seita.7G221500, Seita.7G226800, Seita.7G230400, Seita.7G242600, Seita.7G243800, Seita.7G245000, Seita.7G246600, Seita.7G250200, Seita.7G252000, Seita.7G252500, Seita.7G252800, Seita.7G259400, Seita.7G260100,
Seita.7G260500, Seita.7G267800, Seita.7G271000, Seita.7G278900, Seita.7G280700, Seita.7G286200, Seita.7G291500, Seita.7G293100, Seita.7G309400, Seita.7G310100, Seita.7G313100, Seita.7G315800, Seita.7G320800, Seita.7G321100, Seita.7G321700, Seita.7G332100, Seita.8G002900, Seita.8G004900, Seita.8G021500, Seita.8G023100, Seita.8G025400, Seita.8G030800, Seita.8G036100, Seita.8G038300, Seita.8G044700,
Seita.8G050300, Seita.8G051100, Seita.8G051800, Seita.8G054200, Seita.8G055100, Seita.8G057300, Seita.8G059000, Seita.8G063000, Seita.8G064200, Seita.8G066000, Seita.8G074000, Seita.8G074700, Seita.8G074800, Seita.8G085200, Seita.8G085500, Seita.8G087700, Seita.8G094400, Seita.8G097500, Seita.8G099600, Seita.8G118900, Seita.8G120200, Seita.8G120700, Seita.8G122700, Seita.8G125600, Seita.8G133000,
Seita.8G136500, Seita.8G137600, Seita.8G137800, Seita.8G140900, Seita.8G145000, Seita.8G145500, Seita.8G146600, Seita.8G152400, Seita.8G156100, Seita.8G159500, Seita.8G169400, Seita.8G169700, Seita.8G178400, Seita.8G179600, Seita.8G184200, Seita.8G184600, Seita.8G187000, Seita.8G190700, Seita.8G192600, Seita.8G193500, Seita.8G194800, Seita.8G200600, Seita.8G202700, Seita.8G209100, Seita.8G209200,
Seita.8G210800, Seita.8G211000, Seita.8G215900, Seita.8G216300, Seita.8G216800, Seita.8G237600, Seita.8G240600, Seita.8G241100, Seita.8G241400, Seita.8G242300, Seita.8G246100, Seita.9G001200, Seita.9G002900, Seita.9G014400, Seita.9G016800, Seita.9G019200, Seita.9G019500, Seita.9G055400, Seita.9G057200, Seita.9G065300, Seita.9G065400, Seita.9G070000, Seita.9G075500, Seita.9G077100, Seita.9G086900,
Seita.9G087700, Seita.9G091800, Seita.9G103700, Seita.9G103900, Seita.9G107200, Seita.9G113900, Seita.9G116700, Seita.9G117600, Seita.9G120700, Seita.9G123700, Seita.9G125300, Seita.9G127100, Seita.9G147700, Seita.9G149400, Seita.9G157200, Seita.9G164200, Seita.9G168000, Seita.9G169000, Seita.9G187300, Seita.9G188200, Seita.9G196400, Seita.9G201900, Seita.9G202600, Seita.9G205200, Seita.9G206700,
Seita.9G223600, Seita.9G230200, Seita.9G238800, Seita.9G243900, Seita.9G247500, Seita.9G253500, Seita.9G253800, Seita.9G255400, Seita.9G255500, Seita.9G255600, Seita.9G260000, Seita.9G261800, Seita.9G270100, Seita.9G279800, Seita.9G283000, Seita.9G285600, Seita.9G285800, Seita.9G286300, Seita.9G290100, Seita.9G290400, Seita.9G292900, Seita.9G293000, Seita.9G295000, Seita.9G295700, Seita.9G296200,
Seita.9G297100, Seita.9G297200, Seita.9G298500, Seita.9G308900, Seita.9G309200, Seita.9G319800, Seita.9G323900, Seita.9G341100, Seita.9G347700, Seita.9G348900, Seita.9G352500, Seita.9G354500, Seita.9G358300, Seita.9G360300, Seita.9G361800, Seita.9G362100, Seita.9G364700, Seita.9G366700, Seita.9G376300, Seita.9G377600, Seita.9G383000, Seita.9G384200, Seita.9G384400, Seita.9G390600, Seita.9G393900,
Seita.9G394000, Seita.9G394700, Seita.9G396200, Seita.9G402200, Seita.9G402900, Seita.9G403900, Seita.9G407300, Seita.9G408900, Seita.9G416800, Seita.9G418700, Seita.9G419700, Seita.9G430200, Seita.9G436100, Seita.9G450500, Seita.9G456800, Seita.9G462100, Seita.9G465000, Seita.9G470400, Seita.9G471400, Seita.9G476300, Seita.9G476900, Seita.9G477500, Seita.9G484400, Seita.9G491300, Seita.9G500700,
Seita.9G502500, Seita.9G508700, Seita.9G511400, Seita.9G522600, Seita.9G524200, Seita.9G546000, Seita.9G558200, Seita.9G563800, Seita.9G569500, Seita.9G570600, Seita.9G571300, Seita.9G575800, Seita.9G575900, Seita.9G579400, Seita.J003200, Seita.J004200, Seita.J012000, Seita.J012300, Seita.J022200, Seita.J028500

Regulon: Seita.1G062100 targets
